A KEGG organism pathway
Organism: Mycobacteroides abscessus subsp. massiliense CCUG 48898 = JCM 15300 (Prokaryotes > Bacteria > Actinomycetota > Mycobacteroides)
Projected from a reference pathway through KEGG orthologs, so not all of it need apply to this organism.

## Genes
* MMASJCM_0321: DNA polymerase III epsilon subunit [K02342; EC 2.7.7.7]
* MMASJCM_1985: DNA polymerase III epsilon subunit [K02342; EC 2.7.7.7]
* MMASJCM_3975: hypothetical protein [K02342; EC 2.7.7.7]
* MMASJCM_2661: DNA polymerase III alpha subunit [K02337; EC 2.7.7.7]
* MMASJCM_0303: DNA polymerase III subunits gamma and tau [K02343; EC 2.7.7.7]
* MMASJCM_0478: DNA polymerase III delta prime subunit [K02341; EC 2.7.7.7]
* MMASJCM_1656: DNA polymerase III delta subunit [K02340; EC 2.7.7.7]
* MMASJCM_0003: DNA polymerase III beta subunit [K02338; EC 2.7.7.7]
* MMASJCM_4888: replicative DNA helicase [K02314; EC 5.6.2.3]
* MMASJCM_1732: DNA primase [K02316; EC 2.7.7.101]
* MMASJCM_1580: single-strand DNA binding protein [K03111]
* MMASJCM_4891: single-stranded DNA-binding protein [K03111]
* MMASJCM_1913: phosphoglycerate mutase family [K22316; EC 3.1.26.4, 3.1.3.73]
* MMASJCM_3228: ribonuclease HII [K03470; EC 3.1.26.4]
* MMASJCM_2592: DNA polymerase I [K02335; EC 2.7.7.7]
* MMASJCM_3344: DNA ligase [K01972; EC 6.5.1.2]

This pathway is DNA replication - Mycobacteroides abscessus subsp. massiliense CCUG 48898 = JCM 15300.
KEGG pathway mabl03030
Class: Genetic Information Processing > Replication and repair

A complex network of interacting proteins and enzymes is required for DNA replication. Generally, DNA replication follows a multistep enzymatic pathway. At the DNA replication fork, a DNA helicase (DnaB or MCM complex) precedes the DNA synthetic machinery and unwinds the duplex parental DNA in cooperation with the SSB or RPA. On the leading strand, replication occurs continuously in a 5 to 3 direction, whereas on the lagging strand, DNA replication occurs discontinuously by synthesis and joining of short Okazaki fragments. In prokaryotes, the leading strand replication apparatus consists of a DNA polymerase (pol III core), a sliding clamp (beta), and a clamp loader (gamma delta complex). The DNA primase (DnaG) is needed to form RNA primers. Normally, during replication of the lagging-strand DNA template, an RNA primer is removed either by an RNase H or by the 5 to 3 exonuclease activity of DNA pol I, and the DNA ligase joins the Okazaki fragments. In eukaryotes, three DNA polymerases (alpha, delta, and epsilon) have been identified. DNA primase forms a permanent complex with DNA polymerase alpha. PCNA and RFC function as a clamp and a clamp loader. FEN 1 and RNase H1 remove the RNA from the Okazaki fragments and DNA ligase I joins the DNA.
